# Protein homeostasis > ubiquitin-proteasome system > ubiquitin-fold protein conjugation > Cullin-based ubiquitylation complexes > SKP1-CUL1-FBX (SCF) E3 ubiquitin ligase complexes > scaffold component CUL1/CUL2

Organism: Beta vulgaris
Source: MapMan bin assignment (PLAZA 5.0)

Genes assigned to this bin (2):
- EL10Ac1g00238
- EL10Ac1g00297

Identifier: 19.2.2.8.1.1
Parent bin: Protein homeostasis > ubiquitin-proteasome system > ubiquitin-fold protein conjugation > Cullin-based ubiquitylation complexes > SKP1-CUL1-FBX (SCF) E3 ubiquitin ligase complexes
